Organism: Solanum lycopersicum
Source: MapMan bin assignment (MapMan store resource 539)

Genes assigned to this bin (4):
Solyc01g096290, Solyc03g082570, Solyc08g008590, Solyc08g083120

MapMan bin: Protein biosynthesis > ribosome biogenesis > large ribosomal subunit (LSU) > LSU proteome > component eL40
Identifier: 17.1.2.1.42
Parent bin: Protein biosynthesis > ribosome biogenesis > large ribosomal subunit (LSU) > LSU proteome
